One subsystem of EMBL GEMs Lactobacillus saniviri JCM 17471 DSM 24301, a genome-scale metabolic model of Lactobacillus saniviri JCM 17471 DSM 24301: 5 reactions and 2 genes.
The model file names no subsystems; reactions are grouped by the subsystem or pathway that their identifiers have in BiGG, VMH, KEGG or MetaCyc, so a group may be only a fragment of its pathway.

- NAD+ + R Acetoin -> H+ + NADH + Diacetyl in the cytosol. Acetoin dehydrogenase (EC 1.1.1.303), encoded by WP_054777589.1.
- NADP+ + R Acetoin -> H+ + NADPH + Diacetyl in the cytosol. Acetoin dehydrogenase, encoded by WP_054777589.1.
- ATP + Butyrate (n-C4:0) -> ADP + Butanoyl phosphate in the cytosol. Butyrate kinase (EC 2.7.2.7), no gene assigned.
- Butanoyl-CoA + Phosphate <-> CoA + Butanoyl phosphate in the cytosol. Phosphate butyryltransferase (EC 2.3.1.19), encoded by WP_054776914.1.
- CO2 + H2O <-> H+ + Bicarbonate in the cytosol. HCO3 equilibration reaction (EC 4.2.1.1), spontaneous (no gene).

Genes: WP_054777589.1, WP_054776914.1

Subsystem: Butanoate metabolism